Ribosome - Metabacillus dongyingensis
KEGG pathway mdg03010
Organism: Metabacillus dongyingensis (Prokaryotes > Bacteria > Bacilli > Metabacillus)
The steps and any description are KEGG's general ones. This genome's genes are matched to them by orthology.
Class: Genetic Information Processing > Translation

Genes:
- rpsA (K8L98_16570): 30S ribosomal protein S1 [K02945]
- rpsB (K8L98_11135): 30S ribosomal protein S2 [K02967]
- rpsC (K8L98_00775): 30S ribosomal protein S3 [K02982]
- rpsD (K8L98_19280): 30S ribosomal protein S4 [K02986]
- rpsE (K8L98_00830): 30S ribosomal protein S5 [K02988]
- rpsF (K8L98_24765): 30S ribosomal protein S6 [K02990]
- rpsG (K8L98_00725): 30S ribosomal protein S7 [K02992]
- rpsH (K8L98_00815): 30S ribosomal protein S8 [K02994]
- rpsI (K8L98_00920): 30S ribosomal protein S9 [K02996]
- rpsJ (K8L98_00740): 30S ribosomal protein S10 [K02946]
- rpsK (K8L98_00880): 30S ribosomal protein S11 [K02948]
- rpsL (K8L98_00720): 30S ribosomal protein S12 [K02950]
- rpsM (K8L98_00875): 30S ribosomal protein S13 [K02952]
- rpsN (K8L98_00810): 30S ribosomal protein S14 [K02954]
- rpsN (K8L98_19790): 30S ribosomal protein S14 [K02954]
- rpsO (K8L98_11230): 30S ribosomal protein S15 [K02956]
- rpsP (K8L98_10870): 30S ribosomal protein S16 [K02959]
- rpsQ (K8L98_00790): 30S ribosomal protein S17 [K02961]
- rpsR (K8L98_24755): 30S ribosomal protein S18 [K02963]
- rpsS (K8L98_00765): 30S ribosomal protein S19 [K02965]
- rpsT (K8L98_18005): 30S ribosomal protein S20 [K02968]
- rpsU (K8L98_17930): 30S ribosomal protein S21 [K02970]
- rplA (K8L98_00685): 50S ribosomal protein L1 [K02863]
- rplB (K8L98_00760): 50S ribosomal protein L2 [K02886]
- rplC (K8L98_00745): 50S ribosomal protein L3 [K02906]
- rplD (K8L98_00750): 50S ribosomal protein L4 [K02926]
- rplE (K8L98_00805): 50S ribosomal protein L5 [K02931]
- rplF (K8L98_00820): 50S ribosomal protein L6 [K02933]
- rplL (K8L98_00695): 50S ribosomal protein L7/L12 [K02935]
- rplI (K8L98_24740): 50S ribosomal protein L9 [K02939]
- rplJ (K8L98_00690): 50S ribosomal protein L10 [K02864]
- rplK (K8L98_00680): 50S ribosomal protein L11 [K02867]
- rplM (K8L98_00915): 50S ribosomal protein L13 [K02871]
- rplN (K8L98_00795): 50S ribosomal protein L14 [K02874]
- rplO (K8L98_00840): 50S ribosomal protein L15 [K02876]
- rplP (K8L98_00780): 50S ribosomal protein L16 [K02878]
- rplQ (K8L98_00890): 50S ribosomal protein L17 [K02879]
- rplR (K8L98_00825): 50S ribosomal protein L18 [K02881]
- rplS (K8L98_10895): 50S ribosomal protein L19 [K02884]
- rplT (K8L98_18880): 50S ribosomal protein L20 [K02887]
- rplU (K8L98_18460): 50S ribosomal protein L21 [K02888]
- rplV (K8L98_00770): 50S ribosomal protein L22 [K02890]
- rplW (K8L98_00755): 50S ribosomal protein L23 [K02892]
- rplX (K8L98_00800): 50S ribosomal protein L24 [K02895]
- K8L98_00345: 50S ribosomal protein L25/general stress protein Ctc [K02897]
- rpmA (K8L98_18450): 50S ribosomal protein L27 [K02899]
- rpmB (K8L98_10790): 50S ribosomal protein L28 [K02902]
- rpmC (K8L98_00785): 50S ribosomal protein L29 [K02904]
- rpmD (K8L98_00835): 50S ribosomal protein L30 [K02907]
- K8L98_19885: type B 50S ribosomal protein L31 [K02909]
- rpmE (K8L98_23845): 50S ribosomal protein L31 [K02909]
- rpmF (K8L98_10390): 50S ribosomal protein L32 [K02911]
- rpmG (K8L98_17085): 50S ribosomal protein L33 [K02913]
- rpmG (K8L98_17645): 50S ribosomal protein L33 [K02913]
- rpmG (K8L98_00665): 50S ribosomal protein L33 [K02913]
- rpmH (K8L98_24840): 50S ribosomal protein L34 [K02914]
- rpmI (K8L98_18885): 50S ribosomal protein L35 [K02916]
- rpmJ (K8L98_00870): 50S ribosomal protein L36 [K02919]
- K8L98_00715: 50S ribosomal protein L7ae-like protein [K07590]
- K8L98_01705: 16S ribosomal RNA [K01977]
- K8L98_01720: 16S ribosomal RNA [K01977]
- K8L98_00055: 16S ribosomal RNA [K01977]
- K8L98_00190: 16S ribosomal RNA [K01977]
- K8L98_00510: 16S ribosomal RNA [K01977]
- K8L98_00570: 16S ribosomal RNA [K01977]
- K8L98_00975: 16S ribosomal RNA [K01977]
- K8L98_01485: 16S ribosomal RNA [K01977]
- K8L98_01735: 16S ribosomal RNA [K01977]
- K8L98_03545: 16S ribosomal RNA [K01977]
- K8L98_20115: 16S ribosomal RNA [K01977]
- K8L98_00070: 23S ribosomal RNA [K01980]
- K8L98_00515: 23S ribosomal RNA [K01980]
- K8L98_00205: 23S ribosomal RNA [K01980]
- K8L98_00575: 23S ribosomal RNA [K01980]
- K8L98_00980: 23S ribosomal RNA [K01980]
- K8L98_01490: 23S ribosomal RNA [K01980]
- K8L98_01710: 23S ribosomal RNA [K01980]
- K8L98_01725: 23S ribosomal RNA [K01980]
- K8L98_01740: 23S ribosomal RNA [K01980]
- K8L98_03550: 23S ribosomal RNA [K01980]
- K8L98_20110: 23S ribosomal RNA [K01980]
- rrf (K8L98_01745): 5S ribosomal RNA [K01985]
- rrf (K8L98_00075): 5S ribosomal RNA [K01985]
- rrf (K8L98_00985): 5S ribosomal RNA [K01985]
- rrf (K8L98_00210): 5S ribosomal RNA [K01985]
- rrf (K8L98_00520): 5S ribosomal RNA [K01985]
- rrf (K8L98_00580): 5S ribosomal RNA [K01985]
- rrf (K8L98_01495): 5S ribosomal RNA [K01985]
- rrf (K8L98_01715): 5S ribosomal RNA [K01985]
- rrf (K8L98_01730): 5S ribosomal RNA [K01985]
- rrf (K8L98_03555): 5S ribosomal RNA [K01985]
- rrf (K8L98_20105): 5S ribosomal RNA [K01985]
